One subsystem of 2583452.3 (emmamglass/ProbioticsAndWomensHealth), a genome-scale metabolic model of Amedibacterium intestinale: 3 reactions and 4 genes.
The model file names no subsystems; reactions are grouped by the subsystem or pathway that their identifiers have in BiGG, VMH, KEGG or MetaCyc, so a group may be only a fragment of its pathway.
Gene identifiers with a prefix, such as absi:A9CBEGH2_05220, appear to be sequence matches in KEGG and can belong to other species.

1. Acetate Kinase (Ec:2.7.2.1), EC 2.7.2.15
   ATP + Acetate <=> ADP + Acetylphosphate  (cytosol)
   Genes: absi:A9CBEGH2_05220

2. Acetyl-Coa:Phosphate Acetyltransferase, EC 2.3.1.8
   Phosphate + Acetyl-CoA <=> CoA + Acetylphosphate  (cytosol)
   Genes: absi:A9CBEGH2_18850 or aarg:Aargi30884_21030

3. (5-L-Glutamyl)-Peptide:Taurine 5-Glutamyltransferase, EC 2.3.2.2
   (5-L-Glutamyl)-peptide + Taurine <=> 5-Glutamyl-taurine + Peptide  (cytosol)
   Genes: hpaz:K756_11830

Genes: absi:A9CBEGH2_05220, absi:A9CBEGH2_18850, aarg:Aargi30884_21030, hpaz:K756_11830

Subsystem: Taurine and hypotaurine metabolism